Pathway: Linoleic acid metabolism - Rhodamnia argentea (silver malletwood)
KEGG pathway rarg00591
Organism: Rhodamnia argentea (silver malletwood) (Eukaryotes > Plants > Eudicots > Myrtle family)
Projected from a reference pathway through KEGG orthologs, so not all of it need apply to this organism.
Class: Metabolism > Lipid metabolism

## Reactions
* Phosphatidylcholine => Linoleate. Phosphatidylcholine + H2O <=> 1-Acyl-sn-glycero-3-phosphocholine + Linoleate (R07064, EC 3.1.1.4). Catalysed by secretory phospholipase A2: 115741030; TAG lipase / steryl ester hydrolase / phospholipase A2 / LPA acyltransferase: 115731374, 115737691.
* Linoleate => (9Z,11E)-(13S)-13-Hydroperoxyoctadeca-9,11-dienoic acid. Linoleate + Oxygen <=> (9Z,11E)-(13S)-13-Hydroperoxyoctadeca-9,11-dienoic acid (R03626, EC 1.13.11.12). Catalysed by lipoxygenase: 115731885, 115737944, 115738228, 115738835, 115753313, 115753316, 125312465.
* Linoleate => 9(S)-HPODE. Linoleate + Oxygen <=> 9(S)-HPODE (R07057, EC 1.13.11.58). Catalysed by linoleate 9S-lipoxygenase: 115743908, 115743962, 115753609.
